Fatty acid activation in Massilia timonae NEU
Subsystem of EMBL GEMs Massilia timonae NEU, a genome-scale metabolic model of Massilia timonae NEU. It holds 5 reactions and 2 genes.
The model file names no subsystems; reactions are grouped by the subsystem or pathway that their identifiers have in BiGG, VMH, KEGG or MetaCyc, so a group may be only a fragment of its pathway.

1. Fatty acid  CoA ligase  hexadecanoate (FACOAL160), EC 6.2.1.3
   ATP + CoA + Hexadecanoate (n-C16:0) => AMP + Palmitoyl-CoA (n-C16:0CoA) + Diphosphate  (cytosol)
   Genes: WP_071362137.1 or WP_071363762.1

2. Fatty acid  CoA ligase  hexadecenoate (FACOAL161)
   ATP + CoA + Hexadecenoate (n-C16:1) => AMP + Hexadecenoyl-CoA (n-C16:1CoA) + Diphosphate  (cytosol)
   Genes: WP_071362137.1 or WP_071363762.1

3. Fatty acid  CoA ligase  octadecanoate (FACOAL180), EC 6.2.1.3
   ATP + CoA + Octadecanoate (n-C18:0) => AMP + Diphosphate + Stearoyl-CoA (n-C18:0CoA)  (cytosol)
   Genes: WP_071362137.1

4. Fatty acid  CoA ligase  octadecenoate (FACOAL181)
   ATP + CoA + Octadecenoate (n-C18:1) => AMP + Octadecenoyl-CoA (n-C18:1CoA) + Diphosphate  (cytosol)
   Genes: WP_071362137.1 or WP_071363762.1

5. Fatty-acid--CoA ligase (octanoate) (FACOAL80), EC 6.2.1.3
   ATP + CoA + Octanoate (n-C8:0) => AMP + Octanoyl-CoA (n-C8:0CoA) + Diphosphate  (cytosol)
   Genes: WP_071362137.1